Organism: Pacificimonas flava. Proteins placed by automatic annotation (unreviewed entries).

Sub-pathway: L-isoleucine from 2-oxobutanoate
Step 1 of 4: acetolactate synthase (EC 2.2.1.6). Genes: C725_2655 (M2T674), C725_2654 (M2U2F3), B5C34_13180 (A0A219B870), B5C34_13175 (A0A219B9I8)
  2 pyruvate + H(+) = (2S)-2-acetolactate + CO2 [RHEA:25249]
Step 2 of 4: ketol-acid reductoisomerase (NADP(+)) (EC 1.1.1.86); ketol-acid reductoisomerase [NAD(P)(+)] (EC 1.1.1.383). Genes: ilvC (C725_2656, M2S9D6), ilvC (B5C34_13185, A0A219B7H8)
  (2R)-2,3-dihydroxy-3-methylbutanoate + NADP(+) = (2S)-2-acetolactate + NADPH + H(+) [RHEA:22068]
  (2R,3R)-2,3-dihydroxy-3-methylpentanoate + NADP(+) = (S)-2-ethyl-2-hydroxy-3-oxobutanoate + NADPH + H(+) [RHEA:13493]
Step 3 of 4: dihydroxy-acid dehydratase (EC 4.2.1.9). Genes: ilvD (B5C34_02825, A0A219B2Z2)
  (2R)-2,3-dihydroxy-3-methylbutanoate = 3-methyl-2-oxobutanoate + H2O [RHEA:24809]
  (2R,3R)-2,3-dihydroxy-3-methylpentanoate = (S)-3-methyl-2-oxopentanoate + H2O [RHEA:27694]
Step 3 of 4: dihydroxy-acid dehydratase (EC 4.2.1.9). Genes: ilvD (C725_0797, M2SER3)
  (2R,3R)-2,3-dihydroxy-3-methylpentanoate = (S)-3-methyl-2-oxopentanoate + H2O [RHEA:27694]
  (2R)-2,3-dihydroxy-3-methylbutanoate = 3-methyl-2-oxobutanoate + H2O [RHEA:24809]
Step 4 of 4: branched-chain-amino-acid transaminase (EC 2.6.1.42). Genes: ilvE (C725_0236, M2TR98)
  L-isoleucine + 2-oxoglutarate = (S)-3-methyl-2-oxopentanoate + L-glutamate [RHEA:24801]
  L-leucine + 2-oxoglutarate = 4-methyl-2-oxopentanoate + L-glutamate [RHEA:18321]
  L-valine + 2-oxoglutarate = 3-methyl-2-oxobutanoate + L-glutamate [RHEA:24813]
Step 4 of 4: branched-chain-amino-acid transaminase (EC 2.6.1.42). Genes: ilvE (B5C34_11575, A0A219B6Q1)
  L-valine + 2-oxoglutarate = 3-methyl-2-oxobutanoate + L-glutamate [RHEA:24813]
  L-leucine + 2-oxoglutarate = 4-methyl-2-oxopentanoate + L-glutamate [RHEA:18321]
  L-isoleucine + 2-oxoglutarate = (S)-3-methyl-2-oxopentanoate + L-glutamate [RHEA:24801]

Pathway: L-isoleucine biosynthesis (amino-acid biosynthesis) in Pacificimonas flava.
